L-phenylalanine degradation in Burkholderia pseudomallei 1026b

Class: Amino-acid degradation. Proteins placed by automatic annotation (unreviewed entries).

Sub-pathway: acetoacetate and fumarate from L-phenylalanine
Step 1 of 6: phenylalanine 4-monooxygenase (EC 1.14.16.1). Genes: phhA (BP1026B_I3716, A0A0H3HQU3)
  (6R)-L-erythro-5,6,7,8-tetrahydrobiopterin + L-phenylalanine + O2 = (4aS,6R)-4a-hydroxy-L-erythro-5,6,7,8-tetrahydrobiopterin + L-tyrosine [RHEA:20273]
Step 4 of 6: homogentisate 1,2-dioxygenase (EC 1.13.11.5). Genes: hmgA (BP1026B_I0577, A0A0H3HH33)
  homogentisate + O2 = 4-maleylacetoacetate + H(+) [RHEA:15449]

Not placed at a step:
Other members. Genes: BP1026B_I0576 (A0A0H3HMC7)
